A KEGG organism pathway
Organism: Enterocloster bolteae (Prokaryotes > Bacteria > Clostridia > Enterocloster)
Projected from a reference pathway through KEGG orthologs, so not all of it need apply to this organism.

Reaction sequence 1
Step 1: Phosphatidate => CDP-diacylglycerol. CTP + Phosphatidate <=> Diphosphate + CDP-diacylglycerol (R01799, EC 2.7.7.41). Catalysed by phosphatidate cytidylyltransferase: CGC65_16160.
Step 2: CDP-diacylglycerol => Phosphatidylserine. CDP-diacylglycerol + L-Serine <=> CMP + Phosphatidylserine (R01800, EC 2.7.8.8). Catalysed by CDP-diacylglycerol---serine O-phosphatidyltransferase: CGC65_06225.
Step 3: Phosphatidylserine => Phosphatidylethanolamine. Phosphatidylserine <=> Phosphatidylethanolamine + CO2 (R02055, EC 4.1.1.65). Catalysed by phosphatidylserine decarboxylase: CGC65_06220.

Further reactions
sn-Glycero-3-phosphocholine => sn-Glycerol 3-phosphate + Choline. sn-Glycero-3-phosphocholine + H2O <=> Choline + sn-Glycerol 3-phosphate (R01030, EC 3.1.4.46). Catalysed by glycerophosphoryl diester phosphodiesterase: CGC65_02295, CGC65_26345, CGC65_28750.
sn-Glycerol 3-phosphate <=> Glycerone phosphate. sn-Glycerol 3-phosphate + NAD+ <=> Glycerone phosphate + NADH + H+ (R00842, EC 1.1.1.94). Catalysed by glycerol-3-phosphate dehydrogenase (NAD(P)+): gpsA (CGC65_13970).
1-Acyl-sn-glycerol 3-phosphate => Phosphatidate. Phosphatidate + CoA <=> 1-Acyl-sn-glycerol 3-phosphate + Acyl-CoA (R02241, EC 2.3.1.51). Catalysed by 1-acyl-sn-glycerol-3-phosphate acyltransferase: CGC65_00050, CGC65_28415.
sn-Glycerol 3-phosphate <=> Glycerone phosphate. sn-Glycerol 3-phosphate + NADP+ <=> Glycerone phosphate + NADPH + H+ (R00844, EC 1.1.1.94). Catalysed by glycerol-3-phosphate dehydrogenase (NAD(P)+): gpsA.
sn-Glycerol 3-phosphate <=> Glycerone phosphate. sn-Glycerol 3-phosphate + FAD <=> Glycerone phosphate + FADH2 (R00848, EC 1.1.5.3). Catalysed by glycerol-3-phosphate dehydrogenase: CGC65_10575, CGC65_27095.
sn-Glycerol 3-phosphate => CDP-glycerol. CTP + sn-Glycerol 3-phosphate <=> Diphosphate + CDP-glycerol (R00856, EC 2.7.7.39). Catalysed by glycerol-3-phosphate cytidylyltransferase: CGC65_26535.
sn-Glycerol 3-phosphate => 1-Acyl-sn-glycerol 3-phosphate. Acyl phosphate + sn-Glycerol 3-phosphate <=> 1-Acyl-sn-glycerol 3-phosphate + Orthophosphate (R12241, EC 2.3.1.275). Catalysed by acyl phosphate:glycerol-3-phosphate acyltransferase: plsY (CGC65_13965).
sn-Glycero-3-phosphoethanolamine => Ethanolamine + sn-Glycerol 3-phosphate. sn-Glycero-3-phosphoethanolamine + H2O <=> Ethanolamine + sn-Glycerol 3-phosphate (R01470, EC 3.1.4.46). Catalysed by glycerophosphoryl diester phosphodiesterase: CGC65_02295, CGC65_26345, CGC65_28750.
CDP-diacylglycerol => Phosphatidylglycerophosphate. CDP-diacylglycerol + sn-Glycerol 3-phosphate <=> CMP + Phosphatidylglycerophosphate (R01801, EC 2.7.8.5). Catalysed by CDP-diacylglycerol---glycerol-3-phosphate 3-phosphatidyltransferase: pgsA (CGC65_14055).
CDP-diacylglycerol + Phosphatidylglycerol => Cardiolipin. Phosphatidylglycerol + CDP-diacylglycerol <=> Cardiolipin + CMP (R02030, EC 2.7.8.41). Catalysed by cardiolipin synthase (CMP-forming): CGC65_03985.
Phosphatidylglycerol => Cardiolipin. 2 Phosphatidylglycerol <=> Cardiolipin + Glycerol (R07390, EC 2.7.8.-). Catalysed by cardiolipin synthase A/B: cls (CGC65_16900), cls (CGC65_28425).

Name of this pathway: Glycerophospholipid metabolism - Enterocloster bolteae
KEGG pathway cbol00564
Class: Metabolism > Lipid metabolism

Modules complete in this genome
Phosphatidylethanolamine (PE) biosynthesis, PA => PS => PE (M00093)
